A KEGG organism pathway
Organism: Actinocatenispora sera (Prokaryotes > Bacteria > Actinomycetota > Actinocatenispora)
Derived from the reference map by orthology, which does not show that the pathway is active here.

## Reactions
* L-Tyrosine => L-Tyrosyl-tRNA(Tyr). ATP + L-Tyrosine + tRNA(Tyr) <=> AMP + Diphosphate + L-Tyrosyl-tRNA(Tyr) (R02918, EC 6.1.1.1). Catalysed by tyrosyl-tRNA synthetase: tyrS (Asera_43900).
* L-Alanine => L-Alanyl-tRNA. ATP + L-Alanine + tRNA(Ala) <=> AMP + Diphosphate + L-Alanyl-tRNA (R03038, EC 6.1.1.7). Catalysed by alanyl-tRNA synthetase: alaS (Asera_46920).
* L-Arginine => L-Arginyl-tRNA(Arg). ATP + L-Arginine + tRNA(Arg) <=> AMP + Diphosphate + L-Arginyl-tRNA(Arg) (R03646, EC 6.1.1.19). Catalysed by arginyl-tRNA synthetase: argS_1 (Asera_34910), argS_2 (Asera_38740).
* L-Aspartate => L-Aspartyl-tRNA(Asn). ATP + L-Aspartate + tRNA(Asn) <=> AMP + Diphosphate + L-Aspartyl-tRNA(Asn) (R03647, EC 6.1.1.23). Catalysed by nondiscriminating aspartyl-tRNA synthetase: aspC (Asera_36190).
* L-Asparaginyl-tRNA(Asn) => L-Aspartyl-tRNA(Asn). L-Asparaginyl-tRNA(Asn) + L-Glutamate + Orthophosphate + ADP <=> L-Aspartyl-tRNA(Asn) + L-Glutamine + ATP + H2O (R04212, EC 6.3.5.6). Catalysed by aspartyl-tRNA(Asn)/glutamyl-tRNA(Gln) amidotransferase subunit A: amiE_2 (Asera_48290), gatA (Asera_53050); aspartyl-tRNA(Asn)/glutamyl-tRNA(Gln) amidotransferase subunit B: gatB (Asera_53040); aspartyl-tRNA(Asn)/glutamyl-tRNA(Gln) amidotransferase subunit C: gatC (Asera_53060).
* L-Cysteine => L-Cysteinyl-tRNA(Cys). ATP + L-Cysteine + tRNA(Cys) <=> AMP + Diphosphate + L-Cysteinyl-tRNA(Cys) (R03650, EC 6.1.1.16). Catalysed by cysteinyl-tRNA synthetase: cysS (Asera_06560).
* Glutaminyl-tRNA => L-Glutamyl-tRNA(Gln). Glutaminyl-tRNA + L-Glutamate + Orthophosphate + ADP <=> L-Glutamyl-tRNA(Gln) + L-Glutamine + ATP + H2O (R03905, EC 6.3.5.7). Catalysed by aspartyl-tRNA(Asn)/glutamyl-tRNA(Gln) amidotransferase subunit A: amiE_2, gatA; aspartyl-tRNA(Asn)/glutamyl-tRNA(Gln) amidotransferase subunit B: gatB; aspartyl-tRNA(Asn)/glutamyl-tRNA(Gln) amidotransferase subunit C: gatC.
* Glycine => Glycyl-tRNA(Gly). ATP + Glycine + tRNA(Gly) <=> AMP + Diphosphate + Glycyl-tRNA(Gly) (R03654, EC 6.1.1.14). Catalysed by glycyl-tRNA synthetase: glyQS_1 (Asera_34320); glycyl-tRNA synthetase: glyQS_2 (Asera_61860).
* L-Histidine => L-Histidyl-tRNA(His). ATP + L-Histidine + tRNA(His) <=> AMP + Diphosphate + L-Histidyl-tRNA(His) (R03655, EC 6.1.1.21). Catalysed by histidyl-tRNA synthetase: Asera_47080.
* L-Isoleucine => L-Isoleucyl-tRNA(Ile). ATP + L-Isoleucine + tRNA(Ile) <=> AMP + Diphosphate + L-Isoleucyl-tRNA(Ile) (R03656, EC 6.1.1.5). Catalysed by isoleucyl-tRNA synthetase: ileS (Asera_54250).
* L-Leucine => L-Leucyl-tRNA. ATP + L-Leucine + tRNA(Leu) <=> AMP + Diphosphate + L-Leucyl-tRNA (R03657, EC 6.1.1.4). Catalysed by leucyl-tRNA synthetase: leuS (Asera_50330).
* L-Lysine => L-Lysyl-tRNA. ATP + L-Lysine + tRNA(Lys) <=> AMP + Diphosphate + L-Lysyl-tRNA (R03658, EC 6.1.1.6). Catalysed by lysyl-tRNA synthetase, class I: lysS_3 (Asera_48190); lysyl-tRNA synthetase, class II: lysS_1 (Asera_18730), lysS_2 (Asera_38720).
* L-Methionine => L-Methionyl-tRNA. ATP + L-Methionine + tRNA(Met) <=> AMP + Diphosphate + L-Methionyl-tRNA (R03659, EC 6.1.1.10). Catalysed by methionyl-tRNA synthetase: metG (Asera_02660).
* L-Methionyl-tRNA + 10-Formyltetrahydrofolate <=> Tetrahydrofolate + N-Formylmethionyl-tRNA (R03940, EC 2.1.2.9). Catalysed by methionyl-tRNA formyltransferase: fmt (Asera_46650).
* L-Phenylalanine => L-Phenylalanyl-tRNA(Phe). ATP + L-Phenylalanine + tRNA(Phe) <=> AMP + Diphosphate + L-Phenylalanyl-tRNA(Phe) (R03660, EC 6.1.1.20). Catalysed by phenylalanyl-tRNA synthetase alpha chain: pheS (Asera_43740); phenylalanyl-tRNA synthetase beta chain: pheT (Asera_43750).
* L-Proline => L-Prolyl-tRNA(Pro). ATP + L-Proline + tRNA(Pro) <=> AMP + Diphosphate + L-Prolyl-tRNA(Pro) (R03661, EC 6.1.1.15). Catalysed by prolyl-tRNA synthetase: proS_1 (Asera_38140), proS_2 (Asera_52080).
* L-Serine => L-Seryl-tRNA(Ser). ATP + L-Serine + tRNA(Ser) <=> AMP + Diphosphate + L-Seryl-tRNA(Ser) (R03662, EC 6.1.1.11). Catalysed by seryl-tRNA synthetase: serS (Asera_13710).
* L-Threonine => L-Threonyl-tRNA(Thr). ATP + L-Threonine + tRNA(Thr) <=> AMP + Diphosphate + L-Threonyl-tRNA(Thr) (R03663, EC 6.1.1.3). Catalysed by threonyl-tRNA synthetase: thrS (Asera_47360), Asera_61890.
* L-Tryptophan => L-Tryptophanyl-tRNA(Trp). ATP + L-Tryptophan + tRNA(Trp) <=> AMP + Diphosphate + L-Tryptophanyl-tRNA(Trp) (R03664, EC 6.1.1.2). Catalysed by tryptophanyl-tRNA synthetase: trpS (Asera_22840), trpS1 (Asera_61020).
* L-Valine => L-Valyl-tRNA(Val). ATP + L-Valine + tRNA(Val) <=> AMP + Diphosphate + L-Valyl-tRNA(Val) (R03665, EC 6.1.1.9). Catalysed by valyl-tRNA synthetase: valS_1 (Asera_01200), valS_2 (Asera_61320).
* L-Aspartate => L-Aspartyl-tRNA(Asp). tRNA(Asp) + L-Aspartate + ATP <=> L-Aspartyl-tRNA(Asp) + Diphosphate + AMP (R05577, EC 6.1.1.12, 6.1.1.23). Catalysed by aspartyl-tRNA synthetase: aspS (Asera_47070); nondiscriminating aspartyl-tRNA synthetase: aspC.
* L-Glutamate => L-Glutamyl-tRNA(Glu). tRNA(Glu) + L-Glutamate + ATP <=> L-Glutamyl-tRNA(Glu) + Diphosphate + AMP (R05578, EC 6.1.1.17). Catalysed by glutamyl-tRNA synthetase: gltX (Asera_52730).
* L-Serine => L-Seryl-tRNA(Sec). ATP + L-Serine + tRNA(Sec) <=> AMP + Diphosphate + L-Seryl-tRNA(Sec) (R08218, EC 6.1.1.11). Catalysed by seryl-tRNA synthetase: serS.
* L-Seryl-tRNA(Sec) => L-Selenocysteinyl-tRNA(Sec). L-Seryl-tRNA(Sec) + Selenophosphoric acid <=> L-Selenocysteinyl-tRNA(Sec) + Orthophosphate (R08219, EC 2.9.1.1). Catalysed by L-seryl-tRNA(Ser) seleniumtransferase: selA (Asera_57940).

## Other genes on the map
* Asera_t00060: tRNA-Ala [K14218]
* Asera_t00150: tRNA-Ala [K14218]
* Asera_t00980: tRNA-Ala [K14218]
* Asera_t00070: tRNA-Arg [K14219]
* Asera_t00190: tRNA-Arg [K14219]
* Asera_t00390: tRNA-Arg [K14219]
* Asera_t00480: tRNA-Arg [K14219]
* Asera_t00890: tRNA-Arg [K14219]
* Asera_t00990: tRNA-Arg [K14219]
* Asera_t00430: tRNA-Asn [K14220]
* Asera_t00680: tRNA-Asn [K14220]
* Asera_t00240: tRNA-Asp [K14221]
* Asera_t00510: tRNA-Asp [K14221]
* Asera_t00770: tRNA-Cys [K14222]
* Asera_t00050: tRNA-Gln [K14223]
* Asera_t00860: tRNA-Gln [K14223]
* Asera_t00230: tRNA-Glu [K14224]
* Asera_t00440: tRNA-Glu [K14224]
* Asera_t00610: tRNA-Glu [K14224]
* Asera_t00850: tRNA-Glu [K14224]
* Asera_t00870: tRNA-Glu [K14224]
* Asera_t00130: tRNA-Gly [K14225]
* Asera_t00570: tRNA-Gly [K14225]
* Asera_t00600: tRNA-Gly [K14225]
* Asera_t00760: tRNA-Gly [K14225]
* Asera_t00950: tRNA-Gly [K14225]
* Asera_t00960: tRNA-Gly [K14225]
* Asera_t00410: tRNA-His [K14226]
* Asera_t00710: tRNA-His [K14226]
* Asera_t00140: tRNA-Ile [K14227]
* Asera_t00040: tRNA-Leu [K14228]
* Asera_t00170: tRNA-Leu [K14228]
* Asera_t00350: tRNA-Leu [K14228]
* Asera_t00520: tRNA-Leu [K14228]
* Asera_t00550: tRNA-Leu [K14228]
* Asera_t00590: tRNA-Leu [K14228]
* Asera_t00790: tRNA-Leu [K14228]
* Asera_t00100: tRNA-Lys [K14229]
* Asera_t00460: tRNA-Lys [K14229]
* Asera_t00930: tRNA-Lys [K14229]
* Asera_t00310: tRNA-Met [K14230]
* Asera_t00360: tRNA-Met [K14230]
* Asera_t00690: tRNA-Met [K14230]
* Asera_t00250: tRNA-Phe [K14231]
* Asera_t00260: tRNA-Pro [K14232]
* Asera_t00470: tRNA-Pro [K14232]
* Asera_t00640: tRNA-Pro [K14232]
* Asera_t00810: tRNA-Pro [K14232]
* Asera_t00940: tRNA-Pro [K14232]
* Asera_t00110: tRNA-Ser [K14233]
* Asera_t00180: tRNA-Ser [K14233]
* Asera_t00210: tRNA-Ser [K14233]
* Asera_t00220: tRNA-Ser [K14233]
* Asera_t00500: tRNA-Ser [K14233]
* Asera_t00080: tRNA-Thr [K14234]
* Asera_t00090: tRNA-Thr [K14234]
* Asera_t00300: tRNA-Thr [K14234]
* Asera_t00320: tRNA-Trp [K14235]
* Asera_t00650: tRNA-Trp [K14235]
* Asera_t00290: tRNA-Tyr [K14236]
* Asera_t00750: tRNA-Val [K14237]
* Asera_t00780: tRNA-Val [K14237]
* Asera_t00880: tRNA-Val [K14237]
* Asera_t00910: tRNA-Sec [K14238]

This pathway is Aminoacyl-tRNA biosynthesis - Actinocatenispora sera.
KEGG pathway aser00970
Class: Genetic Information Processing > Translation
